One subsystem of EMBL GEMs Gordonia sihwensis NBRC 108236, a genome-scale metabolic model of Gordonia sihwensis NBRC 108236: 63 reactions and 41 genes.
The model file names no subsystems; reactions are grouped by the subsystem or pathway that their identifiers have in BiGG, VMH, KEGG or MetaCyc, so a group may be only a fragment of its pathway.

1. D-alanine-D-alanine ligase (reversible), EC 6.3.2.4
   2 D-Alanine + ATP ⇌ ADP + D-Alanyl-D-alanine + H+ + Phosphate  (cytosol)
   Genes: WP_006897447.1

2. UDP-N-acetylmuramoyl-L-alanyl-D-glutamyl-meso-2,6-diaminopimeloyl-D-alanyl-D-alanine synthetase, EC 6.3.2.10
   D-Alanyl-D-alanine + ATP + UDP-N-acetylmuramoyl-L-alanyl-D-gamma-glutamyl-meso-2,6-diaminopimelate → ADP + H+ + Phosphate + UDP-N-acetylmuramoyl-L-alanyl-D-glutamyl-meso-2,6-diaminopimeloyl-D-alanyl-D-alanine  (cytosol)
   Genes: WP_006897446.1

3. Phospho-N-acetylmuramoyl-pentapeptide-transferase (meso-2,6-diaminopimelate), EC 2.7.8.13
   Undecaprenyl phosphate + UDP-N-acetylmuramoyl-L-alanyl-D-glutamyl-meso-2,6-diaminopimeloyl-D-alanyl-D-alanine → Undecaprenyl-diphospho-N-acetylmuramoyl-L-alanyl-D-glutamyl-meso-2,6-diaminopimeloyl-D-alanyl-D-alanine + UMP  (cytosol)
   Genes: WP_006895326.1

4. UDP-N-acetylglucosamine-N-acetylmuramyl-(pentapeptide)pyrophosphoryl-undecaprenol N-acetylglucosamine transferase, EC 2.4.1.227
   UDP-N-acetyl-D-glucosamine + Undecaprenyl-diphospho-N-acetylmuramoyl-L-alanyl-D-glutamyl-meso-2,6-diaminopimeloyl-D-alanyl-D-alanine → H+ + Undecaprenyl-diphospho-N-acetylmuramoyl-(N-acetylglucosamine)-L-ala-D-glu-meso-2,6-diaminopimeloyl-D-ala-D-ala + UDP  (cytosol)
   Genes: WP_051999607.1

5. Fatty-acid-CoA ligase (decanoate transport via vectoral Co-A coupling)
   ATP [cytosol] + Coenzyme A [cytosol] + Decanoate (n-C10:0) [periplasm] + H+ [periplasm] → AMP [cytosol] + Decanoyl-CoA (n-C10:0CoA) [cytosol] + H+ [cytosol] + Diphosphate [cytosol]
   Genes: WP_006894670.1 or WP_006895247.1 or WP_006895249.1 or WP_006896199.1 or WP_006896321.1 or WP_006896964.1 or WP_006897082.1 or WP_081598066.1

6. Fatty-acid-CoA thioesterase (decanoate), EC 3.1.2.2
   Decanoyl-CoA (n-C10:0CoA) + H2O → Coenzyme A + Decanoate (n-C10:0) + H+  (cytosol)

7. Acyl-[acyl-carrier-protein] synthetase  (n-C10:0), EC 6.2.1.20
   Acyl carrier protein + ATP + Decanoate (n-C10:0) → AMP + Decanoyl-ACP (n-C10:0ACP) + Diphosphate  (cytosol)
   Genes: WP_006895908.1

8. 3-oxoacyl-[acyl-carrier-protein] synthase (n-C12:0), EC 2.3.1.86
   Decanoyl-ACP (n-C10:0ACP) + H+ + Malonyl-[acyl-carrier protein] → 3-Oxododecanoyl-[acyl-carrier protein] + Acyl carrier protein + CO2  (cytosol)

9. 3-oxoacyl-[acyl-carrier-protein] reductase (n-C12:0), EC 2.3.1.86
   3-Oxododecanoyl-[acyl-carrier protein] + H+ + Nicotinamide adenine dinucleotide phosphate - reduced ⇌ (R)-3-Hydroxydodecanoyl-[acyl-carrier protein] + Nicotinamide adenine dinucleotide phosphate  (cytosol)
   Genes: WP_006894201.1 or WP_006894874.1 or WP_006896309.1 or WP_006896312.1 or WP_006897666.1

10. 3-hydroxyacyl-[acyl-carrier-protein] dehydratase (n-C12:0), EC 4.2.1.59
   (R)-3-Hydroxydodecanoyl-[acyl-carrier protein] → H2O + Trans-Dodec-2-enoyl-[acyl-carrier protein]  (cytosol)

11. Enoyl-[acyl-carrier-protein] reductase (NADH) (n-C12:0), EC 2.3.1.-
   H+ + Nicotinamide adenine dinucleotide - reduced + Trans-Dodec-2-enoyl-[acyl-carrier protein] → Dodecanoyl-ACP (n-C12:0ACP) + Nicotinamide adenine dinucleotide  (cytosol)
   Genes: WP_006894196.1

12. Acyl-[acyl-carrier-protein] synthetase (n-C14:0), EC 6.2.1.20
   Acyl carrier protein + ATP + Tetradecanoate (n-C14:0) → AMP + Myristoyl-ACP (n-C14:0ACP) + Diphosphate  (cytosol)
   Genes: WP_006895908.1

13. Acyl-[acyl-carrier-protein] synthetase  (n-C16:0), EC 6.2.1.20
   Acyl carrier protein + ATP + Hexadecanoate (n-C16:0) → AMP + Palmitoyl-ACP (n-C16:0ACP) + Diphosphate  (cytosol)
   Genes: WP_006895908.1

14. Acyl-[acyl-carrier-protein] synthetase  (n-C16:1)
   Acyl carrier protein + ATP + Hexadecenoate (n-C16:1) → AMP + Cis-hexadec-9-enoyl-[acyl-carrier protein] (n-C16:1) + Diphosphate  (cytosol)
   Genes: WP_006895908.1

15. Acyl-[acyl-carrier-protein] synthetase  (n-C18:1)
   Acyl carrier protein + ATP + Octadecenoate (n-C18:1) → AMP + Cis-octadec-11-enoyl-[acyl-carrier protein] (n-C18:1) + Diphosphate  (cytosol)
   Genes: WP_006895908.1

16. Acyl-[acyl-carrier-protein] synthetase  (n-C18:0), EC 6.2.1.20
   Acyl carrier protein + ATP + Octadecanoate (n-C18:0) → AMP + Octadecanoyl-ACP (n-C18:0ACP) + Diphosphate  (cytosol)
   Genes: WP_006895908.1

17. Acyl-[acyl-carrier-protein] synthetase  (n-C12:0), EC 6.2.1.
   Acyl carrier protein + ATP + Dodecanoate (n-C12:0) → AMP + Dodecanoyl-ACP (n-C12:0ACP) + Diphosphate  (cytosol)
   Genes: WP_006895908.1

18. Acyl-[acyl-carrier-protein] synthetase  (n-C8:0), EC 6.2.1.
   Acyl carrier protein + ATP + Octanoate (n-C8:0) → AMP + Octanoyl-ACP (n-C8:0ACP) + Diphosphate  (cytosol)
   Genes: WP_006895908.1

19. Fatty-acyl-ACP hydrolase, EC 3.1.2.21
   H2O + Octanoyl-ACP (n-C8:0ACP) → Acyl carrier protein + H+ + Octanoate (n-C8:0)  (cytosol)

20. Fatty-acid-CoA ligase (dodecanoate transport via vectoral Co-A coupling)
   ATP [cytosol] + Coenzyme A [cytosol] + Dodecanoate (n-C12:0) [periplasm] + H+ [periplasm] → AMP [cytosol] + Dodecanoyl-CoA (n-C12:0CoA) [cytosol] + H+ [cytosol] + Diphosphate [cytosol]
   Genes: WP_006894670.1 or WP_006895247.1 or WP_006895249.1 or WP_006896199.1 or WP_006896321.1 or WP_006896964.1 or WP_006897082.1 or WP_081598066.1

21. Fatty-acid-CoA thioesterase (dodecanoate), EC 3.1.2.2
   Dodecanoyl-CoA (n-C12:0CoA) + H2O → Coenzyme A + Dodecanoate (n-C12:0) + H+  (cytosol)

22. Fatty-acid-CoA ligase (tetradecanoate transport via vectoral Co-A coupling)
   ATP [cytosol] + Coenzyme A [cytosol] + H+ [periplasm] + Tetradecanoate (n-C14:0) [periplasm] → AMP [cytosol] + H+ [cytosol] + Diphosphate [cytosol] + Tetradecanoyl-CoA (n-C14:0CoA) [cytosol]
   Genes: WP_006894670.1 or WP_006895247.1 or WP_006895249.1 or WP_006896199.1 or WP_006896321.1 or WP_006896964.1 or WP_006897082.1 or WP_081598066.1

23. Fatty-acid-CoA thioesterase (tetradecanoate), EC 3.1.2.2
   H2O + Tetradecanoyl-CoA (n-C14:0CoA) → Coenzyme A + H+ + Tetradecanoate (n-C14:0)  (cytosol)
   Genes: WP_006895394.1 or WP_006896560.1

24. Fatty-acid-CoA ligase (tetradecenoate transport via vectoral Co-A coupling)
   ATP [cytosol] + Coenzyme A [cytosol] + H+ [periplasm] + Tetradecenoate (n-C14:1) [periplasm] → AMP [cytosol] + H+ [cytosol] + Diphosphate [cytosol] + Tetradecenoyl-CoA (n-C14:1CoA) [cytosol]
   Genes: WP_006894670.1 or WP_006895247.1 or WP_006895249.1 or WP_006896321.1 or WP_006896964.1 or WP_006897082.1 or WP_081598066.1

25. Fatty-acid-CoA thioesterase (tetradecenoate)
   H2O + Tetradecenoyl-CoA (n-C14:1CoA) → Coenzyme A + H+ + Tetradecenoate (n-C14:1)  (cytosol)

26. Fatty-acid-CoA ligase (hexadecanoate transport via vectoral Co-A coupling)
   ATP [cytosol] + Coenzyme A [cytosol] + H+ [periplasm] + Hexadecanoate (n-C16:0) [periplasm] → AMP [cytosol] + H+ [cytosol] + Palmitoyl-CoA (n-C16:0CoA) [cytosol] + Diphosphate [cytosol]
   Genes: WP_006894670.1 or WP_006895247.1 or WP_006895249.1 or WP_006896199.1 or WP_006896321.1 or WP_006896964.1 or WP_006897082.1 or WP_081598066.1

27. Fatty-acid-CoA thioesterase (hexadecanoate), EC 3.1.2.22
   H2O + Palmitoyl-CoA (n-C16:0CoA) → Coenzyme A + H+ + Hexadecanoate (n-C16:0)  (cytosol)
   Genes: WP_006895394.1 or WP_006896560.1

28. Fatty-acid-CoA ligase (hexadecenoate transport via vectoral Co-A coupling)
   ATP [cytosol] + Coenzyme A [cytosol] + H+ [periplasm] + Hexadecenoate (n-C16:1) [periplasm] → AMP [cytosol] + H+ [cytosol] + Hexadecenoyl-CoA (n-C16:1CoA) [cytosol] + Diphosphate [cytosol]
   Genes: WP_006894670.1 or WP_006895247.1 or WP_006895249.1 or WP_006896321.1 or WP_006896964.1 or WP_006897082.1 or WP_081598066.1

29. Fatty-acid-CoA thioesterase (hexadecenoate)
   H2O + Hexadecenoyl-CoA (n-C16:1CoA) → Coenzyme A + H+ + Hexadecenoate (n-C16:1)  (cytosol)
   Genes: WP_006896560.1

30. Fatty-acid-CoA ligase (octadecanoate transport via vectoral Co-A coupling)
   ATP [cytosol] + Coenzyme A [cytosol] + H+ [periplasm] + Octadecanoate (n-C18:0) [periplasm] → AMP [cytosol] + H+ [cytosol] + Diphosphate [cytosol] + Stearoyl-CoA (n-C18:0CoA) [cytosol]
   Genes: WP_006894670.1 or WP_006895247.1 or WP_006895249.1 or WP_006896321.1 or WP_006896964.1 or WP_006897082.1 or WP_081598066.1

31. Fatty-acid-CoA thioesterase (octadecanoate), EC 3.1.2.2
   H2O + Stearoyl-CoA (n-C18:0CoA) → Coenzyme A + H+ + Octadecanoate (n-C18:0)  (cytosol)
   Genes: WP_006895394.1

32. Fatty-acid-CoA ligase (octadecenoate transport via vectoral Co-A coupling)
   ATP [cytosol] + Coenzyme A [cytosol] + H+ [periplasm] + Octadecenoate (n-C18:1) [periplasm] → AMP [cytosol] + H+ [cytosol] + Octadecenoyl-CoA (n-C18:1CoA) [cytosol] + Diphosphate [cytosol]
   Genes: WP_006894670.1 or WP_006895247.1 or WP_006895249.1 or WP_006896321.1 or WP_006896964.1 or WP_006897082.1 or WP_081598066.1

33. Fatty-acid-CoA thioesterase (octadecenoate)
   H2O + Octadecenoyl-CoA (n-C18:1CoA) → Coenzyme A + H+ + Octadecenoate (n-C18:1)  (cytosol)

34. Fatty-acid-CoA ligase (hexanoate transport via vectoral Co-A coupling)
   ATP [cytosol] + Coenzyme A [cytosol] + H+ [periplasm] + Hexanoate (n-C6:0) [periplasm] → AMP [cytosol] + H+ [cytosol] + Hexanoyl-CoA (n-C6:0CoA) [cytosol] + Diphosphate [cytosol]
   Genes: WP_006894670.1 or WP_006895247.1 or WP_006895249.1 or WP_006896199.1 or WP_006896321.1 or WP_006896964.1 or WP_006897082.1 or WP_081598066.1

35. Fatty-acid-CoA ligase (octanoate transport via vectoral Co-A coupling)
   ATP [cytosol] + Coenzyme A [cytosol] + H+ [periplasm] + Octanoate (n-C8:0) [periplasm] → AMP [cytosol] + H+ [cytosol] + Octanoyl-CoA (n-C8:0CoA) [cytosol] + Diphosphate [cytosol]
   Genes: WP_006894670.1 or WP_006895247.1 or WP_006895249.1 or WP_006896199.1 or WP_006896321.1 or WP_006896964.1 or WP_006897082.1 or WP_081598066.1

36. Glucosamine-1-phosphate N-acetyltransferase, EC 2.3.1.157
   Acetyl-CoA + D-Glucosamine 1-phosphate → N-Acetyl-D-glucosamine 1-phosphate + Coenzyme A + H+  (cytosol)
   Genes: WP_039867915.1

37. UDP-N-acetylglucosamine diphosphorylase, EC 2.7.7.23
   N-Acetyl-D-glucosamine 1-phosphate + H+ + UTP → Diphosphate + UDP-N-acetyl-D-glucosamine  (cytosol)
   Genes: WP_039867915.1

38. UDP-N-acetylglucosamine 1-carboxyvinyltransferase, EC 2.5.1.7
   Phosphoenolpyruvate + UDP-N-acetyl-D-glucosamine → Phosphate + UDP-N-acetyl-3-O-(1-carboxyvinyl)-D-glucosamine  (cytosol)
   Genes: WP_006896394.1

39. UDP-N-acetylenolpyruvoylglucosamine reductase, EC 1.3.1.98
   H+ + Nicotinamide adenine dinucleotide phosphate - reduced + UDP-N-acetyl-3-O-(1-carboxyvinyl)-D-glucosamine → Nicotinamide adenine dinucleotide phosphate + UDP-N-acetylmuramate  (cytosol)
   Genes: WP_006897346.1

40. UDP-N-acetylmuramoyl-L-alanine synthetase, EC 6.3.2.8
   L-Alanine + ATP + UDP-N-acetylmuramate → ADP + H+ + Phosphate + UDP-N-acetylmuramoyl-L-alanine  (cytosol)
   Genes: WP_006895330.1

41. UDP-N-acetylmuramoyl-L-alanyl-D-glutamate synthetase, EC 6.3.2.9
   ATP + D-Glutamate + UDP-N-acetylmuramoyl-L-alanine → ADP + H+ + Phosphate + UDP-N-acetylmuramoyl-L-alanyl-D-glutamate  (cytosol)
   Genes: WP_006895327.1

42. UDP-N-acetylmuramoyl-L-alanyl-D-glutamyl-meso-2,6-diaminopimelate synthetase, EC 6.3.2.13
   Meso-2,6-Diaminoheptanedioate + ATP + UDP-N-acetylmuramoyl-L-alanyl-D-glutamate → ADP + H+ + Phosphate + UDP-N-acetylmuramoyl-L-alanyl-D-gamma-glutamyl-meso-2,6-diaminopimelate  (cytosol)
   Genes: WP_006895325.1 or WP_006897399.1

43. Alpha-D-glucose cytidylyltransferase, EC 2.7.7.33
   CTP + D-Glucose 1-phosphate + H+ ⇌ Diphosphate + CDP-glucose  (cytosol)

44. CDP glucose 4 6 dehydratase, EC 4.2.1.45
   CDP-glucose → H2O + CDP-4-dehydro-6-deoxy-D-glucose  (cytosol)

45. CDP 4 dehydro 6 deoxyglucose reductase
   H+ + Nicotinamide adenine dinucleotide - reduced + CDP-4-dehydro-6-deoxy-D-glucose → H2O + Nicotinamide adenine dinucleotide + CDP-4-dehydro-3-6-dideoxy-D-glucose  (cytosol)

46. CDP abequose synthase
   H+ + Nicotinamide adenine dinucleotide - reduced + CDP-4-dehydro-3-6-dideoxy-D-glucose → Nicotinamide adenine dinucleotide + CDP-abequose  (cytosol)

47. Abequosyl transferase
   CDP-abequose + Undecaprenyl diphosphate galactose-rhamnose-mannose → CDP + H+ + Undecaprenyl diphosphate galactose-rhamnose-mannose-abequose  (cytosol)

48. O-antigen Acetyl-Transferase
   Acetyl-CoA + Undecaprenyl diphosphate galactose-rhamnose-mannose-abequose → Coenzyme A + Undecaprenyl diphosphate galactose-rhamnose-mannose-abequose-acetyl  (cytosol)

49. Glucose-1-phosphate thymidylyltransferase, EC 2.7.7.24
   DTTP + D-Glucose 1-phosphate + H+ → DTDPglucose + Diphosphate  (cytosol)
   Genes: WP_006897975.1

50. DTDPglucose 4,6-dehydratase, EC 4.2.1.46
   DTDPglucose → DTDP-4-dehydro-6-deoxy-D-glucose + H2O  (cytosol)
   Genes: WP_006897095.1 or WP_006897974.1

51. DTDP-4-dehydrorhamnose 3,5-epimerase, EC 5.1.3.13
   DTDP-4-dehydro-6-deoxy-D-glucose → DTDP-4-dehydro-6-deoxy-L-mannose  (cytosol)
   Genes: WP_006897976.1

52. DTDP-4-dehydrorhamnose reductase, EC 1.1.1.133
   DTDP-4-dehydro-6-deoxy-L-mannose + H+ + Nicotinamide adenine dinucleotide phosphate - reduced → DTDP-L-rhamnose + Nicotinamide adenine dinucleotide phosphate  (cytosol)
   Genes: WP_006896457.1

53. Rhamnosyl transferase
   DTDP-L-rhamnose + Undecaprenyl diphosphate galactose → DTDP + H+ + Undecaprenyl diphosphate galactose-rhamnose  (cytosol)

54. Mannosyl transferase
   GDP-D-mannose + Undecaprenyl diphosphate galactose-rhamnose → GDP + H+ + Undecaprenyl diphosphate galactose-rhamnose-mannose  (cytosol)

55. UTP-glucose-1-phosphate uridylyltransferase (irreversible), EC 2.7.7.9
   D-Glucose 1-phosphate + H+ + UTP → Diphosphate + UDPglucose  (cytosol)
   Genes: WP_039866719.1

56. Glutamine-fructose-6-phosphate transaminase, EC 2.6.1.16
   D-Fructose 6-phosphate + L-Glutamine → D-Glucosamine 6-phosphate + L-Glutamate  (cytosol)
   Genes: WP_039867719.1

57. Phosphoglucosamine mutase, EC 5.4.2.10
   D-Glucosamine 1-phosphate ⇌ D-Glucosamine 6-phosphate  (cytosol)

58. Glutamate racemase, EC 5.1.1.3
   D-Glutamate ⇌ L-Glutamate  (cytosol)
   Genes: WP_085950766.1

59. Myo-inositol 1-phosphatase, EC 3.1.3.25
   H2O + 1D-myo-Inositol 1-phosphate → Myo-Inositol + Phosphate  (cytosol)
   Genes: WP_006895380.1 or WP_006896325.1 or WP_081598162.1

60. Undecaprenyl-diphosphatase
   H2O + Undecaprenyl diphosphate → H+ + Phosphate + Undecaprenyl phosphate  (cytosol)
   Genes: WP_006894914.1

61. Undecaprenol-phosphate galactosephosphotransferase
   2 H+ + Undecaprenyl phosphate + UDPgalactose → UMP + Undecaprenyl diphosphate galactose  (cytosol)

62. GDP-mannose phyrophosphatase, EC 3.6.1.21
   GDP-D-mannose + H2O → GMP + 2 H+ + D-Mannose 1-phosphate  (cytosol)

63. Mannose-1-phosphate guanylyltransferase (GDP), EC 2.7.7.22
   GDP + H+ + D-Mannose 1-phosphate → GDP-D-mannose + Phosphate  (cytosol)
   Genes: WP_051999640.1

Genes: WP_006894201.1, WP_006894874.1, WP_006896309.1, WP_006896312.1, WP_006897666.1, WP_006895908.1, WP_006897447.1, WP_006894196.1, WP_006895394.1, WP_006896560.1, WP_006894670.1, WP_006895247.1, WP_006895249.1, WP_006896199.1, WP_006896321.1, WP_006896964.1, WP_006897082.1, WP_081598066.1, WP_039867915.1, WP_006897975.1, WP_039866719.1, WP_039867719.1, WP_085950766.1, WP_051999640.1, WP_006895380.1, WP_006896325.1, WP_081598162.1, WP_006895326.1, WP_006897976.1, WP_006896457.1, WP_006897095.1, WP_006897974.1, WP_006895325.1, WP_006897399.1, WP_006896394.1, WP_051999607.1, WP_006895327.1, WP_006895330.1, WP_006897346.1, WP_006894914.1, WP_006897446.1

Subsystem: Cell Envelope Biosynthesis